A KEGG organism pathway
Organism: Klebsiella sp. CTHL.F3a (Prokaryotes > Bacteria > Enterobacteria > Klebsiella)
Derived from the reference map by orthology, which does not show that the pathway is active here.

Genes
  secY (K7H21_02255): preprotein translocase subunit SecY [K03076]
  secE (K7H21_26575): preprotein translocase subunit SecE [K03073]
  secG (K7H21_02850): preprotein translocase subunit SecG [K03075]
  secD (K7H21_21945): protein translocase subunit SecD [K03072]
  secF (K7H21_21940): protein translocase subunit SecF [K03074]
  yajC (K7H21_21950): preprotein translocase subunit YajC [K03210]
  yidC (K7H21_28020): membrane protein insertase YidC [K03217]
  secA (K7H21_23430): preprotein translocase subunit SecA [K03070; EC 7.4.2.8]
  secB (K7H21_00770): protein-export chaperone SecB [K03071]
  secM (K7H21_23435): secA translation cis-regulator SecM [K13301]
  ffh (K7H21_06765): signal recognition particle protein [K03106; EC 3.6.5.4]
  ffs (K7H21_21640): signal recognition particle sRNA small type [K01983]
  ftsY (K7H21_01600): signal recognition particle-docking protein FtsY [K03110]
  tatA (K7H21_26710): Sec-independent protein translocase subunit TatA [K03116]
  tatB (K7H21_26705): Sec-independent protein translocase protein TatB [K03117]
  tatC (K7H21_26700): Sec-independent protein translocase subunit TatC [K03118]
  tatE (K7H21_20065): twin-arginine translocase subunit TatE [K03425]
  lepB (K7H21_06990): signal peptidase I [K03100; EC 3.4.21.89]
  lspA (K7H21_23865): signal peptidase II [K03101; EC 3.4.23.36]

Name of this pathway: Protein export - Klebsiella sp. CTHL.F3a
KEGG pathway klc03060
Class: Genetic Information Processing > Folding, sorting and degradation
